EMBL GEMs Leptolinea tardivitalis YMTK 2: Valine, leucine, and isoleucine metabolism
Organism: Leptolinea tardivitalis YMTK 2
15 reactions and 13 genes.
The model file names no subsystems; reactions are grouped by the subsystem or pathway that their identifiers have in BiGG, VMH, KEGG or MetaCyc, so a group may be only a fragment of its pathway.

1. Acetolactate synthase (ACLS), EC 2.2.1.6
   H+ + 2 Pyruvate -> (S)-2-Acetolactate + CO2  (cytosol)
   Genes: WP_062421572.1 and WP_062421573.1

2. Dihydroxy-acid dehydratase (2,3-dihydroxy-3-methylbutanoate) (DHAD1), EC 4.2.1.9
   (R)-2,3-Dihydroxy-3-methylbutanoate -> 3-Methyl-2-oxobutanoate + H2O  (cytosol)
   Genes: WP_062421571.1

3. 2-isopropylmalate synthase (IPPS), EC 2.3.3.13
   3-Methyl-2-oxobutanoate + Acetyl-CoA + H2O -> 3-Carboxy-3-hydroxy-4-methylpentanoate + CoA + H+  (cytosol)
   Genes: WP_062421575.1 or WP_062421579.1

4. 2-isopropylmalate hydratase (IPPMIb), EC 4.2.1.33
   2-Isopropylmaleate + H2O <-> 3-Carboxy-3-hydroxy-4-methylpentanoate  (cytosol)
   Genes: (WP_062421577.1 and WP_062421578.1) or (WP_062423097.1 and WP_062423098.1)

5. Valine transaminase (VALTA), EC 2.6.1.6
   2-Oxoglutarate + L-Valine <-> 3-Methyl-2-oxobutanoate + L-Glutamate  (cytosol)
   Genes: WP_062421581.1 or WP_081420032.1

6. Isoleucine transaminase (ILETA), EC 2.6.1.42
   2-Oxoglutarate + L-Isoleucine <-> (S)-3-Methyl-2-oxopentanoate + L-Glutamate  (cytosol)
   Genes: WP_062421581.1 or WP_081420032.1

7. Leucine transaminase (LEUTA), EC 2.6.1.67
   2-Oxoglutarate + L-Leucine <-> 4-Methyl-2-oxopentanoate + L-Glutamate  (cytosol)
   Genes: WP_081420032.1

8. Leucine transaminase (irreversible) (LEUTAi), EC 2.6.1.67
   4-Methyl-2-oxopentanoate + L-Glutamate -> 2-Oxoglutarate + L-Leucine  (cytosol)
   Genes: WP_062421581.1

9. 3-isopropylmalate dehydrogenase (IPMD), EC 1.1.1.85
   3-Carboxy-2-hydroxy-4-methylpentanoate + NAD+ -> 3-Carboxy-4-methyl-2-oxopentanoate + H+ + NADH  (cytosol)
   Genes: WP_062421580.1

10. 2-Oxo-4-methyl-3-carboxypentanoate decarboxylation (OMCDC), EC 1.1.1.85
   3-Carboxy-4-methyl-2-oxopentanoate + H+ -> 4-Methyl-2-oxopentanoate + CO2  (cytosol)
   Genes: none (spontaneous)

11. 3-isopropylmalate dehydratase (IPPMIa), EC 4.2.1.33
   3-Carboxy-2-hydroxy-4-methylpentanoate <-> 2-Isopropylmaleate + H2O  (cytosol)
   Genes: (WP_062421577.1 and WP_062421578.1) or (WP_062423097.1 and WP_062423098.1)

12. L-threonine deaminase (THRD_L), EC 4.3.1.19
   L-Threonine -> 2-Oxobutanoate + Ammonium  (cytosol)
   Genes: WP_062421610.1

13. 2-aceto-2-hydroxybutanoate synthase (ACHBS), EC 2.2.1.6
   2-Oxobutanoate + H+ + Pyruvate -> (S)-2-Aceto-2-hydroxybutanoate + CO2  (cytosol)
   Genes: WP_062421572.1 and WP_062421573.1

14. Ketol-acid reductoisomerase (2-Acetolactate) (KARA2), EC 1.1.1.86
   (S)-2-Aceto-2-hydroxybutanoate + H+ + NADPH <-> (R)-2,3-Dihydroxy-3-methylpentanoate + NADP+  (cytosol)

15. Dihydroxy-acid dehydratase (2,3-dihydroxy-3-methylpentanoate) (DHAD2), EC 4.2.1.9
   (R)-2,3-Dihydroxy-3-methylpentanoate -> (S)-3-Methyl-2-oxopentanoate + H2O  (cytosol)
   Genes: WP_062421571.1